# Glycerolipid metabolism - Methylobacterium currus
KEGG pathway mee00561
Organism: Methylobacterium currus (Prokaryotes > Bacteria > Alphaproteobacteria > Methylobacterium)
Projected from a reference pathway through KEGG orthologs, so not all of it need apply to this organism.
Class: Metabolism > Lipid metabolism

[Reactions]
1-Acyl-sn-glycerol 3-phosphate => Phosphatidate. Phosphatidate + CoA <=> 1-Acyl-sn-glycerol 3-phosphate + Acyl-CoA (R02241, EC 2.3.1.51). Catalysed by 1-acyl-sn-glycerol-3-phosphate acyltransferase: DA075_31750.
Glycerol => sn-Glycerol 3-phosphate. ATP + Glycerol <=> ADP + sn-Glycerol 3-phosphate (R00847, EC 2.7.1.30). Catalysed by glycerol kinase: glpK (DA075_01500).
Acyl phosphate + sn-Glycerol 3-phosphate => 1-Acyl-sn-glycerol 3-phosphate. Acyl phosphate + sn-Glycerol 3-phosphate <=> 1-Acyl-sn-glycerol 3-phosphate + Orthophosphate (R12241, EC 2.3.1.275). Catalysed by acyl phosphate:glycerol-3-phosphate acyltransferase: DA075_04345.
1,2-Diacyl-sn-glycerol => 1,2-Diacyl-3-alpha-D-glucosyl-sn-glycerol. UDP-glucose + 1,2-Diacyl-sn-glycerol <=> UDP + 1,2-Diacyl-3-alpha-D-glucosyl-sn-glycerol (R10850, EC 2.4.1.337). Catalysed by 1,2-diacylglycerol 3-alpha-glucosyltransferase/glucuronosyltransferase: DA075_27520.
Glycerone => Glycerone phosphate. ATP + Glycerone <=> ADP + Glycerone phosphate (R01011, EC 2.7.1.29). Catalysed by glycerone kinase: DA075_12425.
D-Glyceraldehyde <=> D-Glycerate. D-Glyceraldehyde + NAD+ + H2O <=> D-Glycerate + NADH + H+ (R01752, EC 1.2.1.3). Catalysed by aldehyde dehydrogenase (NAD+): DA075_01990, DA075_02040, DA075_29320.
D-Glycerate => 2-Phospho-D-glycerate. D-Glycerate + ATP <=> 2-Phospho-D-glycerate + ADP (R08572, EC 2.7.1.165). Catalysed by glycerate 2-kinase: DA075_07480, DA075_07705.
Acyl-[acyl-carrier protein] => Acyl phosphate. Acyl-[acyl-carrier protein] + Orthophosphate <=> Acyl phosphate + Acyl-carrier protein (R12240, EC 2.3.1.274). Catalysed by phosphate acyltransferase: DA075_20460.

[Other genes on the map]
DA075_00125: ceramide glucosyltransferase [K29114; EC 2.4.1.-]
